Dimethylallyl diphosphate biosynthesis in Mannheimia bovis

Class: Isoprenoid biosynthesis. Proteins placed by automatic annotation (unreviewed entries).

Sub-pathway: dimethylallyl diphosphate from (2E)-4-hydroxy-3-methylbutenyl diphosphate
Step 1 of 1: 4-hydroxy-3-methylbut-2-enyl diphosphate reductase (EC 1.17.7.4). Genes: ispH (ICJ55_03070, A0A7H1C441)
  dimethylallyl diphosphate + 2 oxidized [2Fe-2S]-[ferredoxin] + H2O = (2E)-4-hydroxy-3-methylbut-2-enyl diphosphate + 2 reduced [2Fe-2S]-[ferredoxin] + 2 H(+) [RHEA:24825]
  isopentenyl diphosphate + 2 oxidized [2Fe-2S]-[ferredoxin] + H2O = (2E)-4-hydroxy-3-methylbut-2-enyl diphosphate + 2 reduced [2Fe-2S]-[ferredoxin] + 2 H(+) [RHEA:24488]
